Organism: Equus caballus

Ligands in cell-cell communication lists:
1. C3: listed by ConnectomeDB2025; inferred from the human pair; PMID 4062888
2. CCN1: listed by ConnectomeDB2025; inferred from the human pair; PMID 12036876, 12736251
3. CCN2: listed by ConnectomeDB2025; inferred from the human pair; PMID 12036876, 12736251
4. CD40LG: listed by ConnectomeDB2025; inferred from the human pair; PMID 17372166, 22461623, 32149455
5. CFH: listed by ConnectomeDB2025; inferred from the human pair; PMID 9558116
6. F10: listed by ConnectomeDB2025; inferred from the human pair; PMID 2835359
7. FCER2: listed by ConnectomeDB2025; inferred from the human pair; PMID 7621072
8. FGA (Fibrinogen alpha chain (Fragment)): listed by ConnectomeDB2025; inferred from the human pair; PMID 11588042
9. FGG: listed by ConnectomeDB2025; inferred from the human pair; PMID 16601240
10. GP1BA: listed by ConnectomeDB2025; inferred from the human pair; PMID 14530377
11. ICAM1: listed by ConnectomeDB2025; inferred from the human pair; PMID 11073102, 9488691
12. ICAM2: listed by ConnectomeDB2025; inferred from the human pair; PMID 10352278
13. ICAM4: listed by ConnectomeDB2025; inferred from the human pair; PMID 10846180, 15355350
14. JAM3: listed by ConnectomeDB2025; inferred from the human pair; PMID 12208882, 16093349
15. KNG1: listed by ConnectomeDB2025; inferred from the human pair; PMID 10845911
16. LOC100067869: listed by ConnectomeDB2025; inferred from the human pair; PMID 8786317
17. PLAT: listed by ConnectomeDB2025; inferred from the human pair; PMID 22677557
18. PLAU: listed by ConnectomeDB2025; inferred from the human pair; PMID 21969013
19. PLG (Plasminogen): listed by ConnectomeDB2025; inferred from the human pair; PMID 16403785
20. PTN: listed by ConnectomeDB2025; inferred from the human pair; PMID 28939773
21. SIGLEC15: listed by ConnectomeDB2025; inferred from the human pair; PMID 37311743
22. SPON2: listed by ConnectomeDB2025; inferred from the human pair; PMID 16105980, 30869196
23. THY1: listed by ConnectomeDB2025; inferred from the human pair; PMID 15004192, 15850796

Receptor: ITGAM